# Valine, leucine and isoleucine biosynthesis - Bartonella harrusi
KEGG pathway bhar00290
Organism: Bartonella harrusi (Prokaryotes > Bacteria > Alphaproteobacteria > Bartonella)
Derived from the reference map by orthology, which does not show that the pathway is active here.
Only part of this genome's gene assignments is listed here.
Class: Metabolism > Amino acid metabolism

[Valine/isoleucine biosynthesis, pyruvate => valine / 2-oxobutanoate => isoleucine (module M00019, partly present)]
Step 1: Pyruvate => (S)-2-Acetolactate. Reaction R00226.
Step 2: (S)-2-Acetolactate <=> 3-Hydroxy-3-methyl-2-oxobutanoic acid (R05071, EC 1.1.1.86). Catalysed by ketol-acid reductoisomerase: ilvC (NMK50_06430).
Step 3: 3-Hydroxy-3-methyl-2-oxobutanoic acid <=> (R)-2,3-Dihydroxy-3-methylbutanoate. (R)-2,3-Dihydroxy-3-methylbutanoate + NADP+ <=> 3-Hydroxy-3-methyl-2-oxobutanoic acid + NADPH + H+ (R04440, EC 1.1.1.86). Catalysed by ketol-acid reductoisomerase: ilvC.
- Alternative to steps 2-3: (S)-2-Acetolactate => (R)-2,3-Dihydroxy-3-methylbutanoate. (R)-2,3-Dihydroxy-3-methylbutanoate + NADP+ <=> (S)-2-Acetolactate + NADPH + H+ (R04439, EC 1.1.1.86). Catalysed by ketol-acid reductoisomerase: ilvC.
Step 4: (R)-2,3-Dihydroxy-3-methylbutanoate => 3-Methyl-2-oxobutanoic acid. (R)-2,3-Dihydroxy-3-methylbutanoate <=> 3-Methyl-2-oxobutanoic acid + H2O (R04441, EC 4.2.1.9). Catalysed by dihydroxy-acid dehydratase: ilvD (NMK50_10300).
Step 5: 3-Methyl-2-oxobutanoic acid => L-Valine. Reaction R01214.
Step 6: New starting compound: 2-Oxobutanoate => (S)-2-Aceto-2-hydroxybutanoate. Reaction R08648.
Step 7: (S)-2-Aceto-2-hydroxybutanoate <=> (R)-3-Hydroxy-3-methyl-2-oxopentanoate (R05069, EC 1.1.1.86). Catalysed by ketol-acid reductoisomerase: ilvC.
Step 8: (R)-3-Hydroxy-3-methyl-2-oxopentanoate <=> (R)-2,3-Dihydroxy-3-methylpentanoate. (R)-2,3-Dihydroxy-3-methylpentanoate + NADP+ <=> (R)-3-Hydroxy-3-methyl-2-oxopentanoate + NADPH + H+ (R05068, EC 1.1.1.86). Catalysed by ketol-acid reductoisomerase: ilvC.
Step 9: (R)-2,3-Dihydroxy-3-methylpentanoate => (S)-3-Methyl-2-oxopentanoic acid. (R)-2,3-Dihydroxy-3-methylpentanoate <=> (S)-3-Methyl-2-oxopentanoic acid + H2O (R05070, EC 4.2.1.9). Catalysed by dihydroxy-acid dehydratase: ilvD.
Step 10: (S)-3-Methyl-2-oxopentanoic acid => L-Isoleucine. Reaction R02199.

[Further reactions]
- L-Threonine => 2-Oxobutanoate. L-Threonine <=> 2-Oxobutanoate + Ammonia (R00996, EC 4.3.1.19). Catalysed by threonine dehydratase: ilvA (NMK50_05015).
